Acylcarnitine (3Z,9Z)-Hexadecadienoylcarnitine (SMP0124273, PW125729)

Organism: Homo sapiens
Category: Metabolite Pathway / Metabolic

Summary
(3Z,9Z)-Hexadecadienoylcarnitine is an acylcarnitine. The general role of acylcarnitines is to transport acyl-groups, organic acids and fatty acids, from the cytoplasm into the mitochondria so that they can be broken down to produce energy. As part of this process, (3Z,9Z)-hexadecadienoic acid is first transported into the cell via the long-chain fatty acid transport protein 1 (FATP1). Once inside the cell it undergoes a reaction to form an acyl-CoA derivative called (3Z,9Z)-hexadecadienoyl-CoA. This reaction is facilitated by the long-chain fatty-acid CoA ligase 1 protein, which adds a CoA moiety to appropriate acyl groups. Many acyl-CoA groups will then further react with other zwitterionic compounds such as carnitine (to form acylcarnitines) and amino acids (to form acyl amides). The carnitine needed to form acylcarnitines inside the cell is transported into the cell by the organic cation/carnitine transporter 2. In forming an acylcarnitine derivative, (3Z,9Z)-hexadecadienoyl-CoA reacts with L-carnitine to form (3Z,9Z)-hexadecadienoylcarnitine. This reaction is catalyzed by carnitine O-palmitoyltransferase. This enzyme resides in the mitochondrial outer membrane. While this reaction takes place, the (3Z,9Z)-hexadecadienoylcarnitine is moved into the mitochondrial intermembrane space. Following the reaction, the newly synthesized acylcarnitine is transported into the mitochondrial matrix by a mitochondrial carnitine/acylcarnitine carrier protein found in the mitochondrial inner membrane. Once in the matrix, (3Z,9Z)-hexadecadienoylcarnitine can react with the carnitine O-palmitoyltransferase 2 enzyme found in the mitochondrial inner membrane to once again form (3Z,9Z)-hexadecadienoyl-CoA and L-carnitine. (3Z,9Z)-Hexadecadienoyl-CoA then enters into the mitochondrial beta-oxidation pathway to form aceytl-CoA. Acetyl-CoA can go on to enter the TCA cycle, or it can react with L-carnitine to form L-acetylcarnitine in a reaction catalyzed by Carnitine O-acetyltransferase. This reaction can occur in both directions, and L-acetylcarnitine and CoA can react to form acetyl-CoA and L-carnitine in certain circumstances. Finally, acetyl-CoA in the cytosol can be catalyzed by acetyl-CoA carboxylase 1 to form malonyl-CoA, which inhibits the action of carnitine O-palmitoyltransferase 1, thereby preventing (3Z,9Z)-hexadecadienoylcarnitine from forming and thereby preventing it from being transported into the mitochondria.

Proteins
Carnitine O-palmitoyltransferase 1, liver isoform (CPT1A, P50416); Long-chain fatty acid transport protein 1 (SLC27A1, Q6PCB7); Mitochondrial carnitine/acylcarnitine carrier protein (SLC25A20, O43772); Long-chain-fatty-acid--CoA ligase 1 (ACSL1, P33121); Acetyl-CoA carboxylase 1 (ACACA, Q13085); Malonyl-CoA decarboxylase, mitochondrial (MLYCD, O95822); Carnitine O-palmitoyltransferase 2, mitochondrial (CPT2, P23786); Carnitine O-acetyltransferase (CRAT, P43155); Transporter

Genes in the diagram
SLC22A5

Compounds and other labels in the diagram
Acetyl-CoA; Adenosine monophosphate; Adenosine triphosphate; Biotin; Carbon dioxide; Coenzyme A; Fatty Acids; L-Acetylcarnitine; L-Carnitine; Magnesium; Malonyl-CoA; Manganese; Pyrophosphate

Reactions among these elements
1. Malonyl-CoA => Acetyl-CoA + Carbon dioxide; enzyme: Malonyl-CoA decarboxylase, mitochondrial (MLYCD)
2. Acetyl-CoA + L-Carnitine <=> L-Acetylcarnitine + Coenzyme A; enzyme: Carnitine O-acetyltransferase (CRAT)
3. L-Acetylcarnitine + L-Carnitine => Acetyl-CoA + Coenzyme A; enzyme: Carnitine O-acetyltransferase (CRAT)
4. Acetyl-CoA => Malonyl-CoA; enzyme: Acetyl-CoA carboxylase 1 (ACACA)

References
PMID 1607358, PMID 8584017, PMID 14702039, PMID 12189492, PMID 7892212